Hexose metabolism in Cebus imitator

Class: Carbohydrate metabolism. Proteins placed by automatic annotation (unreviewed entries).

Member: aldose 1-epimerase (EC 5.1.3.3). Genes: GALM (A0A2K5RSM6)
  alpha-D-glucose = beta-D-glucose [RHEA:10264]
  alpha-D-galactose = beta-D-galactose [RHEA:28675]
Member: hexokinase (EC 2.7.1.1); glucokinase (EC 2.7.1.2). Genes: HKDC1 (A0A2K5QSR6), ENSCCAG00000032765.1 (A0A2K5RMP1)
  D-glucose + ATP = D-glucose 6-phosphate + ADP + H(+) [RHEA:17825]
  a D-hexose + ATP = a D-hexose 6-phosphate + ADP + H(+) [RHEA:22740]
Member: hexokinase (EC 2.7.1.1); glucokinase (EC 2.7.1.2). Genes: HK3 (A0A2K5QU88), HK2 (A0A2K5RGG1), ENSCCAG00000035290.1 (A0A2K5S343)
  D-glucose + ATP = D-glucose 6-phosphate + ADP + H(+) [RHEA:17825]
  a D-hexose + ATP = a D-hexose 6-phosphate + ADP + H(+) [RHEA:22740]
  D-fructose + ATP = D-fructose 6-phosphate + ADP + H(+) [RHEA:16125]
Member: hexokinase (EC 2.7.1.1); glucokinase (EC 2.7.1.2). Genes: GCK (A0A2K5QX05)
  D-glucose + ATP = D-glucose 6-phosphate + ADP + H(+) [RHEA:17825]
  a D-hexose + ATP = a D-hexose 6-phosphate + ADP + H(+) [RHEA:22740]
  D-fructose + ATP = D-fructose 6-phosphate + ADP + H(+) [RHEA:16125]
  D-mannose + ATP = D-mannose 6-phosphate + ADP + H(+) [RHEA:11028]
